Glycine biosynthesis in Chryseobacterium hagamense

Class: Amino-acid biosynthesis. Proteins placed by automatic annotation (unreviewed entries).

Sub-pathway: glycine from L-serine
Step 1 of 1: glycine hydroxymethyltransferase (EC 2.1.2.1). Genes: glyA (CHA01nite_19210, A0A511YLW2)
  (6R)-5,10-methylene-5,6,7,8-tetrahydrofolate + glycine + H2O = (6S)-5,6,7,8-tetrahydrofolate + L-serine [RHEA:15481]
